3',5'-cyclic AMP degradation in Pomatostomus ruficeps

Class: Purine metabolism. Proteins placed by automatic annotation (unreviewed entries).

Other members. Genes: Pde8a (POSRUF_R12415, A0A7L2T144)
